Organism: Olea europaea
Source: MapMan bin assignment (PLAZA 5.0)

Genes assigned to this bin (6):
Oeu021072.3, Oeu005765.1, Oeu031934.1, Oeu057228.1, Oeu010196.1, Oeu004431.1

MapMan bin: Cell wall organisation > pectin > rhamnogalacturonan I > biosynthesis > rhamnosyltransferase
Identifier: 21.3.2.1.1
Parent bin: Cell wall organisation > pectin > rhamnogalacturonan I > biosynthesis
